Amino acids and related molecules in Streptomyces prasinopilosus NRRL B 2711
Subsystem of EMBL GEMs Streptomyces prasinopilosus NRRL B 2711, a genome-scale metabolic model of Streptomyces prasinopilosus NRRL B 2711. It holds 5 reactions and 4 genes.
The model file names no subsystems; reactions are grouped by the subsystem or pathway that their identifiers have in BiGG, VMH, KEGG or MetaCyc, so a group may be only a fragment of its pathway.

reaction | equation | compartment | EC | gene rule | PMID
D alanyl aminopeptidase | D-Alanyl-D-alanine + H2O → 2 D-Alanine | extracellular space | 3.4.13.22 | WP_055693673.1 | -
Dihydroxy acid dehydratase  2 3 dihydroxy 3 methylpentanoate | (R)-2,3-Dihydroxy-3-methylpentanoate → H2O + R 2 Oxo 3 methylpentanoate | cytosol | - | WP_055694875.1 | -
Isoleucine dehydrogenase | H2O + L-Isoleucine + NAD+ ⇌ H+ + NADH + Ammonium + R 2 Oxo 3 methylpentanoate | cytosol | 1.4.1.20, 1.4.1.9 | WP_055573621.1 | -
Ornithine carbamoyltransferase | Carbamoyl phosphate + L Ornithine ⇌ L-Citrulline + H+ + Phosphate | cytosol | 2.1.3.3 | - | -
Ornithine transaminase | 2-Oxoglutarate + L Ornithine → L-Glutamate + L-Glutamate 5-semialdehyde | cytosol | 2.6.1.13 | WP_055696258.1 | -

Genes: WP_055693673.1, WP_055694875.1, WP_055573621.1, WP_055696258.1